# Acinetobacter bereziniae XH901

Carbohydrate-active enzymes of this genome, by CAZy family (locus or protein name [GenBank protein]).
Taxonomy ID: 106648
Lineage: cellular organisms; Bacteria; Pseudomonadati; Pseudomonadota; Gammaproteobacteria; Moraxellales; Moraxellaceae; Acinetobacter
Glycoside Hydrolases (GH) in 17 proteins; GlycosylTransferases (GT) in 24 proteins; Carbohydrate Esterases (CE) in 3 proteins; Carbohydrate-Binding Modules (CBM) in 6 proteins

GH3 (1): BSR55_17650 [ATZ65026.1]
GH19 (1): BSR55_11595 [ATZ63956.1]
GH23 (5): BSR55_05485 [ATZ62828.1]; BSR55_13130 [ATZ64242.1]; BSR55_11365 [ATZ63913.1]; BSR55_05500 [ATZ62831.1]; BSR55_18500 [ATZ65170.1]
GH23+CBM50+CBM50+CBM50+CBM50+CBM50+CBM50+CBM50+CBM50 (1): BSR55_06405 [ATZ62992.1]
GH24 (3): BSR55_13080 [ATZ65809.1]; BSR55_06635 [ATZ63036.1]; BSR55_11000 [ATZ63846.1]
GH25 (1): BSR55_20230 [ATZ65486.1]
GH103 (2): BSR55_21245 [ATZ65665.1]; BSR55_06505 [ATZ63012.1]
GHnc (2): BSR55_15130 [ATZ64581.1]; BSR55_06500 [ATZ63011.1]
GT2 (3): BSR55_04660 [ATZ62691.1]; BSR55_15070 [ATZ64570.1]; BSR55_00390 [ATZ61915.1]
GT4 (4): BSR55_00400 [ATZ61917.1]; BSR55_02850 [ATZ62356.1]; BSR55_00395 [ATZ61916.1]; BSR55_00420 [ATZ61921.1]
GT19 (1): BSR55_11955 [ATZ64025.1]
GT25 (5): BSR55_03820 [ATZ62530.1]; BSR55_03835 [ATZ62533.1]; BSR55_03830 [ATZ62532.1]; BSR55_03840 [ATZ62534.1]; BSR55_03845 [ATZ62535.1]
GT28 (1): BSR55_20370 [ATZ65513.1]
GT30 (1): BSR55_00635 [ATZ61959.1]
GT51 (3): BSR55_01625 [ATZ62132.1]; BSR55_15825 [ATZ64707.1]; BSR55_07055 [ATZ63115.1]
GT119 (3): BSR55_11475 [ATZ63933.1]; BSR55_06510 [ATZ63013.1]; BSR55_01280 [ATZ62070.1]
GT121 (2): BSR55_03875 [ATZ62541.1]; BSR55_19430 [ATZ65344.1]
GTnc (1): BSR55_03850 [ATZ62536.1]
CE4 (1): BSR55_10985 [ATZ63843.1]
CE4+GH153 (1): BSR55_04655 [ATZ62690.1]
CE11 (1): BSR55_20340 [ATZ65507.1]
CBM50 (5): BSR55_11010 [ATZ63848.1]; BSR55_00920 [ATZ62006.1]; BSR55_17965 [ATZ65079.1]; BSR55_08375 [ATZ63360.1]; BSR55_09320 [ATZ63530.1]